# Drug metabolism - other enzymes - Montipora foliosa
KEGG pathway mfoo00983
Organism: Montipora foliosa (Eukaryotes > Animals > other Eumetazoa > Cnidarians)
The steps and any description are KEGG's general ones. This genome's genes are matched to them by orthology.
Only part of this genome's gene assignments is listed here.
Class: Metabolism > Xenobiotics biodegradation and metabolism

Reactions:
Doxifluridine (JP19/INN) => Fluorouracil (JP19/USP/INN). 5'-Deoxy-5-fluorouridine + Orthophosphate <=> 5-FU + 5-Deoxyribose-1-phosphate (R08222, EC 2.4.2.4). Catalysed by thymidine phosphorylase: 138008003.
Fluorouracil (JP19/USP/INN) => 5,6-Dihydro-5-fluorouracil. 5-FU + NADPH + H+ <=> 5,6-Dihydro-5-fluorouracil + NADP+ (R08226, EC 1.3.1.2). Catalysed by dihydropyrimidine dehydrogenase (NADP+): 137973953.
5,6-Dihydro-5-fluorouracil => alpha-Fluoro-beta-ureidopropionic acid. 5,6-Dihydro-5-fluorouracil + H2O <=> alpha-Fluoro-beta-ureidopropionic acid (R08227, EC 3.5.2.2). Catalysed by dihydropyrimidinase: 138002832.
Fluorouracil (JP19/USP/INN) <=> 5-Fluorouridine. 5-FU + alpha-D-Ribose 1-phosphate <=> 5-Fluorouridine + Orthophosphate (R08229, EC 2.4.2.3). Catalysed by uridine phosphorylase: 137967842.
5-Fluorouridine monophosphate => 5-Fluorouridine diphosphate. ATP + 5-Fluorouridine monophosphate <=> ADP + 5-Fluorouridine diphosphate (R11891, EC 2.7.4.14). Catalysed by UMP-CMP kinase: 137973832.
5-Fluorouridine diphosphate => 5-Fluorodeoxyuridine diphosphate. 5-Fluorodeoxyuridine diphosphate + Thioredoxin disulfide + H2O <=> 5-Fluorouridine diphosphate + Thioredoxin (R11893, EC 1.17.4.1). Catalysed by ribonucleoside-diphosphate reductase subunit M1: 137999627; ribonucleoside-diphosphate reductase subunit M2: 137975732.
5-Fluorodeoxyuridine diphosphate => 5-Fluorodeoxyuridine triphosphate. ATP + 5-Fluorodeoxyuridine diphosphate <=> ADP + 5-Fluorodeoxyuridine triphosphate (R11895, EC 2.7.4.6). Catalysed by nucleoside-diphosphate kinase: 137983169.
5-Fluorodeoxyuridine triphosphate => 5-Fluorodeoxyuridine monophosphate. 5-Fluorodeoxyuridine triphosphate + H2O <=> 5-Fluorodeoxyuridine monophosphate + Diphosphate (R11896, EC 3.6.1.23). Catalysed by dUTP diphosphatase: 138006050.
5-Fluorodeoxyuridine monophosphate => 5-Fluorodeoxyuridine diphosphate. ATP + 5-Fluorodeoxyuridine monophosphate <=> ADP + 5-Fluorodeoxyuridine diphosphate (R11892, EC 2.7.4.14). Catalysed by UMP-CMP kinase: 137973832.
5-Fluorouridine diphosphate => 5-Fluorouridine triphosphate. ATP + 5-Fluorouridine diphosphate <=> ADP + 5-Fluorouridine triphosphate (R11894, EC 2.7.4.6). Catalysed by nucleoside-diphosphate kinase: 137983169.
Fluorouracil (JP19/USP/INN) <=> Floxuridine (USP/INN). 5-FU + 2-Deoxy-D-ribose 1-phosphate <=> 5-Fluorodeoxyuridine + Orthophosphate (R08230, EC 2.4.2.4). Catalysed by thymidine phosphorylase: 138008003.
Floxuridine (USP/INN) => 5-Fluorodeoxyuridine monophosphate. 5-Fluorodeoxyuridine + ATP <=> 5-Fluorodeoxyuridine monophosphate + ADP (R08233, EC 2.7.1.21). Catalysed by thymidine kinase: 137980306.
Fluorouracil (JP19/USP/INN) => 5-Fluorouridine monophosphate. 5-FU + 5-Phospho-alpha-D-ribose 1-diphosphate <=> 5-Fluorouridine monophosphate + Diphosphate (R08231, EC 2.4.2.10). Catalysed by uridine monophosphate synthetase: 138011379.
Mercaptopurine (INN) => 6-Thiourate. 6-Mercaptopurine + 2 H2O + 2 Oxygen <=> 6-Thiourate + 2 Hydrogen peroxide (R08235, EC 1.17.3.2). Catalysed by xanthine dehydrogenase/oxidase: 137999921.
Mercaptopurine (INN) => 6-Methylmercaptopurine. 6-Mercaptopurine + S-Adenosyl-L-methionine <=> 6-Methylmercaptopurine + S-Adenosyl-L-homocysteine (R08236, EC 2.1.1.67). Catalysed by thiopurine S-methyltransferase: 137981207.
6-Methylmercaptopurine => 6-Methylthiopurine 5'-monophosphate ribonucleotide. 6-Methylmercaptopurine + 5-Phospho-alpha-D-ribose 1-diphosphate <=> 6-Methylthiopurine 5'-monophosphate ribonucleotide + Diphosphate (R08238, EC 2.4.2.8). Catalysed by hypoxanthine phosphoribosyltransferase: 138012893.
Mercaptopurine (INN) => 6-Thioinosine-5'-monophosphate. 6-Mercaptopurine + 5-Phospho-alpha-D-ribose 1-diphosphate <=> 6-Thioinosine-5'-monophosphate + Diphosphate (R08237, EC 2.4.2.8). Catalysed by hypoxanthine phosphoribosyltransferase: 138012893.
6-Thioinosine-5'-monophosphate => 6-Methylthiopurine 5'-monophosphate ribonucleotide. 6-Thioinosine-5'-monophosphate + S-Adenosyl-L-methionine <=> 6-Methylthiopurine 5'-monophosphate ribonucleotide + S-Adenosyl-L-homocysteine (R08239, EC 2.1.1.67). Catalysed by thiopurine S-methyltransferase: 137981207.
6-Thioinosine-5'-monophosphate => 6-Thioxanthine 5'-monophosphate. 6-Thioinosine-5'-monophosphate + NAD+ + H2O <=> 6-Thioxanthine 5'-monophosphate + NADH + H+ (R08240, EC 1.1.1.205). Catalysed by IMP dehydrogenase: 137999982.
6-Thioxanthine 5'-monophosphate => 6-Thioguanosine monophosphate. 6-Thioxanthine 5'-monophosphate + ATP + L-Glutamine + H2O <=> 6-Thioguanosine monophosphate + AMP + Diphosphate + L-Glutamate (R08244, EC 6.3.5.2). Catalysed by GMP synthase (glutamine-hydrolysing): 137997988.
6-Thioguanosine monophosphate => 6-Methylthioguanosine monophosphate. 6-Thioguanosine monophosphate + S-Adenosyl-L-methionine <=> 6-Methylthioguanosine monophosphate + S-Adenosyl-L-homocysteine (R08246, EC 2.1.1.67). Catalysed by thiopurine S-methyltransferase: 137981207.
6-Mercaptopurine ribonucleoside triphosphate => 6-Thioinosine-5'-monophosphate. 6-Mercaptopurine ribonucleoside triphosphate + H2O <=> 6-Thioinosine-5'-monophosphate + Diphosphate (R08243, EC 3.6.1.66). Catalysed by XTP/dITP diphosphohydrolase: 137993045.
Tioguanine (INN) => 6-Thioguanosine monophosphate. Thioguanine + 5-Phospho-alpha-D-ribose 1-diphosphate <=> 6-Thioguanosine monophosphate + Diphosphate (R08245, EC 2.4.2.8). Catalysed by hypoxanthine phosphoribosyltransferase: 138012893.
Hepatotoxins => R-S-Glutathione. Hepatotoxins + Glutathione <=> R-S-Glutathione (R11905, EC 2.5.1.18). Catalysed by glutathione S-transferase: 137970729, 137971130, 137994495, 137994500, 137994501, 137996920, 138004433, 138004436, 138004437, 138011681; glutathione S-transferase P: 137972481.
SN-38 => SN38 glucuronide. SN-38 + UDP-glucuronate <=> SN38 glucuronide + UDP (R08259, EC 2.4.1.17). Catalysed by glucuronosyltransferase: 137984572, 137984804, 137985249, 137990898, 137993413.
SN38 glucuronide => SN-38. SN38 glucuronide + H2O <=> SN-38 + D-Glucuronate (R08260, EC 3.2.1.31). Catalysed by beta-glucuronidase: 137976350.
